Organism: Equus caballus

Receptors in cell-cell communication lists:
1. BTLA: listed by ConnectomeDB2025; inferred from the human pair; PMID 12796776

Ligand: VTCN1